Pyridoxine 5'-phosphate biosynthesis in Ornithinimicrobium pratense

Class: Cofactor biosynthesis. Proteins placed by automatic annotation (unreviewed entries).

Sub-pathway: pyridoxine 5'-phosphate from D-erythrose 4-phosphate
Step 3 of 5: phosphoserine transaminase (EC 2.6.1.52). Genes: serC (FY030_09570, A0A5J6V5N9)
  4-(phosphooxy)-L-threonine + 2-oxoglutarate = (R)-3-hydroxy-2-oxo-4-phosphooxybutanoate + L-glutamate [RHEA:16573]
  O-phospho-L-serine + 2-oxoglutarate = 3-phosphooxypyruvate + L-glutamate [RHEA:14329]
